MapMan bin: RNA processing > mRNA silencing > miRNA pathway > DCL1-HYL1 miRNA biogenesis complex
Species: Calamus simplicifolius
Database: MapMan bin assignment (PLAZA 5.0)
Identifier: 16.9.2.1
Parent bin: RNA processing > mRNA silencing > miRNA pathway
Child terms with annotated genes: RNA processing > mRNA silencing > miRNA pathway > DCL1-HYL1 miRNA biogenesis complex > endoribonuclease component DCL1 (1); RNA processing > mRNA silencing > miRNA pathway > DCL1-HYL1 miRNA biogenesis complex > component HYL1 (1); RNA processing > mRNA silencing > miRNA pathway > DCL1-HYL1 miRNA biogenesis complex > component SERRATE (2); RNA processing > mRNA silencing > miRNA pathway > DCL1-HYL1 miRNA biogenesis complex > component TOUGH (1)

RNA processing > mRNA silencing > miRNA pathway > DCL1-HYL1 miRNA biogenesis complex > endoribonuclease component DCL1 (1):
CALSI_Maker00014406

RNA processing > mRNA silencing > miRNA pathway > DCL1-HYL1 miRNA biogenesis complex > component HYL1 (1):
CALSI_Maker00032027

RNA processing > mRNA silencing > miRNA pathway > DCL1-HYL1 miRNA biogenesis complex > component SERRATE (2):
CALSI_Maker00034502, CALSI_Maker00050018

RNA processing > mRNA silencing > miRNA pathway > DCL1-HYL1 miRNA biogenesis complex > component TOUGH (1):
CALSI_Maker00011171
